Phosphatidylethanolamine biosynthesis in Quisquiliibacterium transsilvanicum

Class: Phospholipid metabolism. Proteins placed by automatic annotation (unreviewed entries).

Sub-pathway: phosphatidylethanolamine from CDP-diacylglycerol
Step 2 of 2: phosphatidylserine decarboxylase (EC 4.1.1.65). Genes: psd (HNQ70_001405, A0A7W8HHL7)
  a 1,2-diacyl-sn-glycero-3-phospho-L-serine + H(+) = a 1,2-diacyl-sn-glycero-3-phosphoethanolamine + CO2 [RHEA:20828]
